# Novobiocin biosynthesis - Aliivibrio wodanis
KEGG pathway awd00401
Organism: Aliivibrio wodanis (Prokaryotes > Bacteria > other Gammaproteobacteria > Aliivibrio)
Projected from a reference pathway through KEGG orthologs, so not all of it need apply to this organism.
Class: Metabolism > Biosynthesis of other secondary metabolites

Reactions:
* L-Tyrosine <=> 3-(4-Hydroxyphenyl)pyruvate. L-Tyrosine + 2-Oxoglutarate <=> 3-(4-Hydroxyphenyl)pyruvate + L-Glutamate (R00734, EC 2.6.1.1, 2.6.1.57, 2.6.1.9). Catalysed by aspartate aminotransferase: AWOD_II_0297; histidinol-phosphate aminotransferase: hisC (AWOD_I_1005); aromatic-amino-acid transaminase: aspC (AWOD_I_1577).
* Prephenate => 3-(4-Hydroxyphenyl)pyruvate. Prephenate + NAD+ <=> 3-(4-Hydroxyphenyl)pyruvate + CO2 + NADH + H+ (R01728, EC 1.3.1.12). Catalysed by chorismate mutase / prephenate dehydrogenase: tyrA (AWOD_I_0532).
